# Solute transport > carrier-mediated transport > IT superfamily > DASS family

Organism: Beta vulgaris subsp. vulgaris
Source: MapMan bin assignment (MapMan store resource 534)

Solute transport > carrier-mediated transport > IT superfamily > DASS family > di-/tricarboxylate transporter (TDT) (1):
- bv8_184880_ntjo

Solute transport > carrier-mediated transport > IT superfamily > DASS family > dicarboxylate:malate antiporter (DIT) (3):
- bv4_072630_xjai
- bv9_215520_prze
- bv9_215530_dukz

Identifier: 24.2.7.1
Parent bin: Solute transport > carrier-mediated transport > IT superfamily
Child terms with annotated genes: Solute transport > carrier-mediated transport > IT superfamily > DASS family > di-/tricarboxylate transporter (TDT) (1); Solute transport > carrier-mediated transport > IT superfamily > DASS family > dicarboxylate:malate antiporter (DIT) (3)
